One subsystem of EMBL GEMs Chloracidobacterium thermophilum B, a genome-scale metabolic model of Chloracidobacterium thermophilum B: 42 reactions and 18 genes.
The model file names no subsystems; reactions are grouped by the subsystem or pathway that their identifiers have in BiGG, VMH, KEGG or MetaCyc, so a group may be only a fragment of its pathway.

reaction | equation | compartment | EC | gene rule | PMID
2 Phosphoglycolate transport inout via proton symport | H+ [extracellular space] + 2-Phosphoglycolate [extracellular space] <=> 2-Phosphoglycolate [cytosol] + H+ [cytosol] | several | - | - | -
Acetoin transport via ABC system | ATP [cytosol] + H2O [cytosol] + R Acetoin [extracellular space] => ADP [cytosol] + H+ [cytosol] + Phosphate [cytosol] + R Acetoin [cytosol] | several | - | - | -
L-alanine transport via ABC system | ATP [cytosol] + H2O [cytosol] + L-Alanine [extracellular space] => ADP [cytosol] + L-Alanine [cytosol] + H+ [cytosol] + Phosphate [cytosol] | several | - | WP_014098814.1 and WP_014098913.1 and WP_014098915.1 and WP_014100948.1 and WP_014101429.1 | -
L aspartate reversible transport via proton symport | L-Aspartate [extracellular space] + H+ [extracellular space] <=> L-Aspartate [cytosol] + H+ [cytosol] | several | - | WP_014100765.1 | -
Choline transport via ABC system | ATP [cytosol] + H2O [cytosol] + Choline [extracellular space] => ADP [cytosol] + Choline [cytosol] + H+ [cytosol] + Phosphate [cytosol] | several | - | WP_014101063.1 and WP_014101064.1 | -
Citrate transport in via Ni complex | Citrate [extracellular space] + H+ [extracellular space] + Nickel [extracellular space] => Citrate [cytosol] + H+ [cytosol] + Nickel [cytosol] | several | - | - | -
Citrate transport in via Zn complex | Citrate [extracellular space] + H+ [extracellular space] + Zinc [extracellular space] => Citrate [cytosol] + H+ [cytosol] + Zinc [cytosol] | several | - | - | -
Cobalt (Co+2) transport via diffusion (extracellular to cytoplasm) | Co2+ [cytosol] <=> Co2+ [extracellular space] | several | - | - | -
Cytosine transport in via proton symport | Cytosine [extracellular space] + H+ [extracellular space] => Cytosine [cytosol] + H+ [cytosol] | several | - | - | -
Copper export via ATPase | ATP [cytosol] + Cu2+ [cytosol] + H2O [cytosol] => ADP [cytosol] + H+ [cytosol] + Phosphate [cytosol] + Cu2+ [extracellular space] | several | 3.6.3.4 | WP_014101294.1 | -
Cys Gly transport in via symport | Cys-Gly [extracellular space] + H+ [extracellular space] => Cys-Gly [cytosol] + H+ [cytosol] | several | - | - | -
Diacetyl transport out via proton antiport | H+ [extracellular space] + Diacetyl [cytosol] => H+ [cytosol] + Diacetyl [extracellular space] | several | - | - | -
Iron (II) transport via ABC system | ATP [cytosol] + H2O [cytosol] + Fe2+ [extracellular space] => ADP [cytosol] + Fe2+ [cytosol] + H+ [cytosol] + Phosphate [cytosol] | several | - | WP_014101293.1 or (WP_014101292.1 and WP_014101293.1) | -
Fumarate reversible transport via symport | Fumarate [extracellular space] + H+ [extracellular space] <=> Fumarate [cytosol] + H+ [cytosol] | several | - | WP_014100433.1 | -
D-gluconate transport via proton symport, reversible | D-Gluconate [extracellular space] + H+ [extracellular space] <=> D-Gluconate [cytosol] + H+ [cytosol] | several | - | - | -
L glutamate transport via proton symport  reversible | L-Glutamate [extracellular space] + H+ [extracellular space] <=> L-Glutamate [cytosol] + H+ [cytosol] | several | - | WP_014100765.1 | -
Na+/glutamate symport | L-Glutamate [extracellular space] + Sodium [extracellular space] => L-Glutamate [cytosol] + Sodium [cytosol] | several | - | WP_014100765.1 | -
Glycine betaine transport via ABC system | ATP [cytosol] + H2O [cytosol] + Glycine betaine [extracellular space] => ADP [cytosol] + Glycine betaine [cytosol] + H+ [cytosol] + Phosphate [cytosol] | several | - | WP_014101063.1 and WP_014101064.1 | -
Glycine betaine transport via proton symport, reversible | Glycine betaine [extracellular space] + H+ [extracellular space] <=> Glycine betaine [cytosol] + H+ [cytosol] | several | - | - | -
Hexadecanoate transport via proton symport | H+ [periplasm] + Hexadecanoate (n-C16:0) [periplasm] => H+ [cytosol] + Hexadecanoate (n-C16:0) [cytosol] | several | - | WP_014101135.1 | -
Hexanesulfonate transport via ABC system | ATP [cytosol] + H2O [cytosol] + Hexanesulfonate [extracellular space] => ADP [cytosol] + H+ [cytosol] + Phosphate [cytosol] + Hexanesulfonate [cytosol] | several | - | - | -
Indoleacetaldehyde transport  extracellular | Indole 3 acetaldehyde [cytosol] <=> Indole 3 acetaldehyde [extracellular space] | several | - | - | -
L-isoleucine transport via ABC system | ATP [cytosol] + H2O [cytosol] + L-Isoleucine [extracellular space] => ADP [cytosol] + H+ [cytosol] + L-Isoleucine [cytosol] + Phosphate [cytosol] | several | - | WP_014098814.1 and WP_014098913.1 and WP_014098915.1 and WP_014100948.1 and WP_014101429.1 | -
Inositol transport in via proton symport | H+ [extracellular space] + Myo-Inositol [extracellular space] <=> H+ [cytosol] + Myo-Inositol [cytosol] | several | - | - | -
Potassium transport via uniport (facilitated diffusion) | Potassium [extracellular space] => Potassium [cytosol] | several | - | WP_014099808.1 | -
Lactose transport via PEP:Pyr PTS | Phosphoenolpyruvate [cytosol] + Lactose [extracellular space] => Pyruvate [cytosol] + Lactose-6-phosphate [cytosol] | several | - | - | -
L-leucine transport via ABC system | ATP [cytosol] + H2O [cytosol] + L-Leucine [extracellular space] => ADP [cytosol] + H+ [cytosol] + L-Leucine [cytosol] + Phosphate [cytosol] | several | - | WP_014098814.1 and WP_014098913.1 and WP_014098915.1 and WP_014100948.1 and WP_014101429.1 | -
L malate reversible transport via proton symport | H+ [extracellular space] + L-Malate [extracellular space] <=> H+ [cytosol] + L-Malate [cytosol] | several | - | WP_014100433.1 | -
MALTHPabc | ATP [cytosol] + H2O [cytosol] + Maltoheptaose [extracellular space] => ADP [cytosol] + H+ [cytosol] + Maltoheptaose [cytosol] + Phosphate [cytosol] | several | - | - | -
Magnesium transport in/out via permease (no H+) | Magnesium [extracellular space] => Magnesium [cytosol] | several | - | WP_014100278.1 or WP_014100479.1 | -
Sodium proton antiporter (H:NA is 2) | Sodium [cytosol] + 2 H+ [extracellular space] => 2 H+ [cytosol] + Sodium [extracellular space] | several | - | WP_081464889.1 | -
O-antigen unit (O5) translocase | H+ [periplasm] + Undecaprenyl diphosphate galactose-rhamnose-mannose-abequose-acetyl [cytosol] => H+ [cytosol] + Undecaprenyl diphosphate galactose-rhamnose-mannose-abequose-acetyl [periplasm] | several | - | - | -
O-antigen unit (O5) translocase | Undecaprenyl diphosphate galactose-rhamnose-mannose-abequose-acetyl [periplasm] => Undecaprenyl diphosphate galactose-rhamnose-mannose-abequose-acetyl [extracellular space] | several | - | - | -
Octadecenoate transport via proton symport | H+ [periplasm] + Octadecenoate (n-C18:1) [periplasm] => H+ [cytosol] + Octadecenoate (n-C18:1) [cytosol] | several | - | - | -
L-proline transport via ABC system | ATP [cytosol] + H2O [cytosol] + L-Proline [extracellular space] => ADP [cytosol] + H+ [cytosol] + Phosphate [cytosol] + L-Proline [cytosol] | several | - | WP_014101063.1 and WP_014101064.1 | -
O Phospho L serine transport in via proton symport | H+ [extracellular space] + O-Phospho-L-serine [extracellular space] <=> H+ [cytosol] + O-Phospho-L-serine [cytosol] | several | - | - | -
Raffinose transport in via proton symport | H+ [extracellular space] + Raffinose [extracellular space] => H+ [cytosol] + Raffinose [cytosol] | several | - | - | -
Sulfate transport in via proton symport | H+ [extracellular space] + Sulfate [extracellular space] => H+ [cytosol] + Sulfate [cytosol] | several | - | WP_081464659.1 | -
Sulfur diffusion | Sulfur [extracellular space] <=> Sulfur [cytosol] | several | - | none (spontaneous) | -
Sucrose transport via PEP:Pyr PTS | Phosphoenolpyruvate [cytosol] + Sucrose [extracellular space] => Pyruvate [cytosol] + Sucrose 6-phosphate [cytosol] | several | - | - | -
L tryptophan reversible transport via proton symport | H+ [extracellular space] + L-Tryptophan [extracellular space] <=> H+ [cytosol] + L-Tryptophan [cytosol] | several | - | - | -
L-valine transport via ABC system | ATP [cytosol] + H2O [cytosol] + L-Valine [extracellular space] => ADP [cytosol] + H+ [cytosol] + Phosphate [cytosol] + L-Valine [cytosol] | several | - | WP_014098814.1 and WP_014098913.1 and WP_014098915.1 and WP_014100948.1 and WP_014101429.1 | -

Genes: WP_014098814.1, WP_014098913.1, WP_014098915.1, WP_014100948.1, WP_014101429.1, WP_014100765.1, WP_014101063.1, WP_014101064.1, WP_014101294.1, WP_014101293.1, WP_014101292.1, WP_014100433.1, WP_014101135.1, WP_014099808.1, WP_014100278.1, WP_014100479.1, WP_081464889.1, WP_081464659.1

Subsystem: Transport